Virion - Lassa virus and SFTS virus - Anopheles moucheti
KEGG pathway amou03273
Organism: Anopheles moucheti (Eukaryotes > Animals > Insects > Diptera)
Projected from a reference pathway through KEGG orthologs, so not all of it need apply to this organism.
Only part of this genome's gene assignments is listed here.
Class: Genetic Information Processing > Information processing in viruses

[Genes]
- Dg (128301435): dystroglycan 1 [K06265]
- 128301627: lysosome-associated membrane glycoprotein 1-like [K06528]
- zip (128305145): myosin heavy chain, non-muscle isoform X1 [K10352]
